One subsystem of AGORA2 Finegoldia magna BVS033A4, a genome-scale metabolic model of Finegoldia magna BVS033A4, version 2.01: 7 reactions and 4 genes.

1. Glutamine-Fructose-6-Phosphate Transaminase, EC 2.6.1.16
   D-Fructose 6-phosphate + L-glutamine => D-Glucosamine 6-phosphate + L-glutamate  (cytosol)
   Genes: 866773.4.671.peg

2. UDP-N-Acetylglucosamine Diphosphorylase, EC 2.7.7.23
   N-Acetyl-D-glucosamine 1-phosphate + H+ + UTP => Diphosphate + UDP-N-acetyl-alpha-D-glucosamine(2-)  (cytosol)
   Genes: 866773.4.1385_5_4.peg

3. UDP-N-acetylglucosamine 2-epimerase, EC 5.1.3.14
   UDP-N-acetyl-alpha-D-glucosamine(2-) <=> UDP-N-acetyl-D-mannosamine  (cytosol)
   Genes: HMPREF9289_RS06525

4. beta-1,4-N-acetylmannosaminyltransferase, EC 2.4.1.187
   UDP-N-acetyl-D-mannosamine + Undecaprenyl diphospho N-acetyl-glucosamine <=> N-Acetyl-beta-D-mannosaminyl-1,4-N-acetyl-D- glucosaminyldiphosphoundecaprenol + H+ + UDP  (cytosol)

5. UDP-N-acetyl-D-glucosamine 2-epimerase (Hydrolysis), EC 3.2.1.183, 5.1.3.14, 5.1.3.7
   H2O + UDP-N-acetyl-alpha-D-glucosamine(2-) <=> N-acetyl-D-mannosamine + H+ + UDP  (cytosol)
   Genes: HMPREF9289_RS06525

6. UDP-N-Acetylglucosamine 4-Epimerase, EC 5.1.3.7
   UDP-N-acetyl-alpha-D-glucosamine(2-) <=> UDP-N-acetyl-D-galactosamine(2-)  (cytosol)

7. UDP-N-acetylglucosamine 1-carboxyvinyltransferase (EC 2.5.1.7)
   Phosphoenolpyruvate + UDP-N-acetyl-alpha-D-glucosamine(2-) <=> phosphate + UDP-N-acetyl-3-O-(1-carboxyvinyl)-D-glucosamine  (cytosol)
   Genes: HMPREF9289_RS05675

Genes: 866773.4.671.peg, HMPREF9289_RS06525, HMPREF9289_RS05675, 866773.4.1385_5_4.peg

Subsystem: Aminosugar metabolism